MapMan bin: DNA damage response > homologous recombination repair (HR) > DNA resection MRE11-RAD50-NBS1 (MRN) complex > component RAD50
Species: Chenopodium quinoa
Database: MapMan bin assignment (PLAZA 5.0)
Identifier: 14.3.3.2
Parent bin: DNA damage response > homologous recombination repair (HR) > DNA resection MRE11-RAD50-NBS1 (MRN) complex

Genes assigned to this bin (3):
- AUR62018556
- AUR62020862
- AUR62020863
